One subsystem of AGORA2 Proteus mirabilis AOUC 001, a genome-scale metabolic model of Proteus mirabilis AOUC 001, version 2.01: 23 reactions and 19 genes.
Reactions are grouped by the subsystem they have in other AGORA2 strains.

- 2 ATP + L-glutamine + H2O + Bicarbonate -> 2 ADP + Carbamoyl phosphate + L-glutamate + 2 H+ + phosphate in the cytoplasm. Carbamoyl-Phosphate Synthase (Glutamine-Hydrolysing) (EC 6.3.5.5), encoded by Proteus_mirabilis_AOUC_001__.RAST.CDS.3316 and Proteus_mirabilis_AOUC_001__.RAST.CDS.3315. Rhea 18636; KEGG R00575; MetaNetX MNXR96485.
- L-aspartate + Carbamoyl phosphate -> N-Carbamoyl-L-aspartate + H+ + phosphate in the cytoplasm. aspartate carbamoyltransferase (EC 2.1.3.2), encoded by Proteus_mirabilis_AOUC_001__.RAST.CDS.3575 or Proteus_mirabilis_AOUC_001__.RAST.CDS.3576. Rhea 20016; KEGG R01397; MetaNetX MNXR96080.
- (S)-dihydroorotate + H2O <-> N-Carbamoyl-L-aspartate + H+ in the cytoplasm. Dihydroorotase (EC 3.5.2.3), encoded by Proteus_mirabilis_AOUC_001__.RAST.CDS.1455. Rhea 24299; KEGG R01993; MetaNetX MNXR97428.
- ATP + L-glutamine + H2O + UTP -> ADP + CTP + L-glutamate + 2 H+ + phosphate in the cytoplasm. CTP Synthase (Glutamine) (EC 6.3.4.2), encoded by Proteus_mirabilis_AOUC_001__.RAST.CDS.3130. Rhea 26429; KEGG R00573; MetaNetX MNXR96945.
- (S)-dihydroorotate + Ubiquinone-8 -> Orotate + Ubiquinol-8 in the cytoplasm. dihydoorotic acid dehydrogenase (quinone8) (EC 1.3.5.2), encoded by Proteus_mirabilis_AOUC_001__.RAST.CDS.2447. MetaNetX MNXR68704.
- Orotate + 5-Phospho-alpha-D-ribose 1-diphosphate -> Orotidine 5-phosphate + Diphosphate in the cytoplasm. Orotidine-5-phosphate pyrophosphate phosphoribosyltransferase (EC 2.4.2.10), encoded by Proteus_mirabilis_AOUC_001__.RAST.CDS.3881. MetaNetX MNXR69599.
- H+ + Orotidine 5-phosphate -> CO2 + UMP in the cytoplasm. Orotidine-5-Phosphate Decarboxylase (EC 4.1.1.23), encoded by Proteus_mirabilis_AOUC_001__.RAST.CDS.1828. Rhea 11599; KEGG R00965; MetaNetX MNXR102190.
- (S)-dihydroorotate + Menaquinone 8 -> Menaquinol 8 + Orotate in the cytoplasm. dihydroorotic acid (menaquinone-8) (EC 1.3.5.2), encoded by Proteus_mirabilis_AOUC_001__.RAST.CDS.2447. MetaNetX MNXR26702.
- ATP + Uridine -> ADP + H+ + UMP in the cytoplasm. Uridine Kinase (ATP:Uridine) (EC 2.7.1.213, 2.7.1.48), encoded by Proteus_mirabilis_AOUC_001__.RAST.CDS.2594. KEGG R00964; MetaNetX MNXR105162.
- Cytidine + dCTP -> CMP + dCDP + H+ in the cytoplasm. cytidine kinase (dCTP:Cytidine) (EC 2.7.1.48), encoded by Proteus_mirabilis_AOUC_001__.RAST.CDS.2594. MetaNetX MNXR73903.
- Cytidine + dUTP -> CMP + dUDP + H+ in the cytoplasm. cytidine kinase (dUTP:Cytidine) (EC 2.7.1.48), encoded by Proteus_mirabilis_AOUC_001__.RAST.CDS.2594. MetaNetX MNXR73904.
- Cytidine + dATP -> CMP + dADP + H+ in the cytoplasm. cytidine kinase (dATP:Cytidine) (EC 2.7.1.48), encoded by Proteus_mirabilis_AOUC_001__.RAST.CDS.2594. MetaNetX MNXR59265.
- Cytidine + dGTP -> CMP + dGDP + H+ in the cytoplasm. cytidine kinase (dGTP:Cytidine) (EC 2.7.1.48), encoded by Proteus_mirabilis_AOUC_001__.RAST.CDS.2594. MetaNetX MNXR73843.
- Cytidine + dTTP -> CMP + dTDP + H+ in the cytoplasm. cytidine kinase (dTTP:Cytidine) (EC 2.7.1.48), encoded by Proteus_mirabilis_AOUC_001__.RAST.CDS.2594. MetaNetX MNXR73844.
- GTP + Uridine -> GDP + H+ + UMP in the cytoplasm. uridine kinase (GTP:Uridine) (EC 2.7.1.48), encoded by Proteus_mirabilis_AOUC_001__.RAST.CDS.2594. KEGG R00968; MetaNetX MNXR105163.
- ITP(3-) + Uridine -> H+ + IDP(3-) + UMP in the cytoplasm. uridine kinase (ITP:Uridine) (EC 2.7.1.48), encoded by Proteus_mirabilis_AOUC_001__.RAST.CDS.2594. KEGG R00970; MetaNetX MNXR105164.
- Uridine + UTP -> H+ + UDP + UMP in the cytoplasm. uridine kinase (UTP:Uridine) (EC 2.7.1.48), encoded by Proteus_mirabilis_AOUC_001__.RAST.CDS.2594. MetaNetX MNXR73712.
- dCTP + Uridine -> dCDP + H+ + UMP in the cytoplasm. uridine kinase (dCTP:Uridine) (EC 2.7.1.48), encoded by Proteus_mirabilis_AOUC_001__.RAST.CDS.2594. MetaNetX MNXR73895.
- dUTP + Uridine -> dUDP + H+ + UMP in the cytoplasm. uridine kinase (dUTP:Uridine) (EC 2.7.1.48), encoded by Proteus_mirabilis_AOUC_001__.RAST.CDS.2594. MetaNetX MNXR73896.
- dATP + Uridine -> dADP + H+ + UMP in the cytoplasm. uridine kinase (dATP:Uridine) (EC 2.7.1.48), encoded by Proteus_mirabilis_AOUC_001__.RAST.CDS.2594. MetaNetX MNXR59266.
- dGTP + Uridine -> dGDP + H+ + UMP in the cytoplasm. uridine kinase (dGTP:Uridine) (EC 2.7.1.48), encoded by Proteus_mirabilis_AOUC_001__.RAST.CDS.2594. MetaNetX MNXR73814.
- dTTP + Uridine -> dTDP + H+ + UMP in the cytoplasm. uridine kinase (dTTP:Uridine) (EC 2.7.1.48), encoded by Proteus_mirabilis_AOUC_001__.RAST.CDS.2594. MetaNetX MNXR73845.
- alpha-D-Ribose 5-phosphate + uracil <-> H2O + Pseudouridine 5-phosphate in the cytoplasm. yUMP synthetase (EC 4.2.1.70), encoded by (Proteus_mirabilis_AOUC_001__.RAST.CDS.3612 and Proteus_mirabilis_AOUC_001__.RAST.CDS.1242) or (Proteus_mirabilis_AOUC_001__.RAST.CDS.2279 and Proteus_mirabilis_AOUC_001__.RAST.CDS.1805 and Proteus_mirabilis_AOUC_001__.RAST.CDS.2866 and Proteus_mirabilis_AOUC_001__.RAST.CDS.2303 and (Proteus_mirabilis_AOUC_001__.RAST.CDS.117 or Proteus_mirabilis_AOUC_001__.RAST.CDS.632) and Proteus_mirabilis_AOUC_001__.RAST.CDS.2239). MetaNetX MNXR70083.

Subsystem: Pyrimidine synthesis